A KEGG organism pathway
Organism: Klebsiella michiganensis E718 (Prokaryotes > Bacteria > Enterobacteria > Klebsiella)
Genes are placed on KEGG's reference pathway by orthology. The organism may not use every step.

Reaction sequence 1:
Step 1: D-Glucose 1-phosphate => dTDP-glucose. dTTP + D-Glucose 1-phosphate <=> Diphosphate + dTDP-glucose (R02328, EC 2.7.7.24). Catalysed by glucose-1-phosphate thymidylyltransferase: A225_3880.
Step 2: dTDP-glucose => dTDP-4-oxo-6-deoxy-D-glucose. dTDP-glucose <=> dTDP-4-oxo-6-deoxy-D-glucose + H2O (R06513, EC 4.2.1.46). Catalysed by dTDP-glucose 4,6-dehydratase: A225_3881.
Step 3: dTDP-4-oxo-6-deoxy-D-glucose <=> dTDP-4-dehydro-beta-L-rhamnose (R06514, EC 5.1.3.13). Catalysed by dTDP-4-dehydrorhamnose 3,5-epimerase: A225_3878.
Step 4: dTDP-4-dehydro-beta-L-rhamnose => dTDP-L-rhamnose. dTDP-L-rhamnose + NADP+ <=> dTDP-4-dehydro-beta-L-rhamnose + NADPH + H+ (R02777, EC 1.1.1.133). Catalysed by dTDP-4-dehydrorhamnose reductase: A225_3879.

Compounds on the reference map, across all species:
D-Glucose 1-phosphate; dTDP-4-dehydro-beta-L-rhamnose; dTDP-glucose; dTDP-6-deoxy-beta-L-talose; dTDP-L-rhamnose; dTDP-4-amino-4,6-dideoxy-D-glucose; dTDP-D-glucuronate; dTDP-3,4-dioxo-2,6-dideoxy-D-glucose; dTDP-D-fucose; dTDP-4-dimethylamino-4,6-dideoxy-5-C-methyl-D-allose; dTDP-4-oxo-5-C-methyl-L-rhamnose; dTDP-4-amino-4,6-dideoxy-5-C-methyl-D-allose; dTDP-4-oxo-6-deoxy-D-glucose; dTDP-3-oxo-6-deoxy-D-glucose; dTDP-3-oxo-4,6-dideoxy-D-glucose; dTDP-3-amino-3,4,6-trideoxy-D-glucose; dTDP-D-desosamine; dTDP-6-deoxy-D-allose; dTDP-3-methyl-4-oxo-2,6-dideoxy-L-allose; dTDP-L-mycarose; Maltol; dTDP-L-megosamine; dTDP-L-olivose; dTDP-L-oleandrose; dTDP-4-oxo-2,6-dideoxy-D-glucose; dTDP-3-amino-3,6-dideoxy-D-glucose; dTDP-4-oxo-6-deoxy-D-allose; dTDP-4-oxo-2,6-dideoxy-L-mannose; dTDP-4-oxo-2,6-dideoxy-D-allose; dTDP-D-mycaminose; dTDP-3-amino-2,3,6-trideoxy-4-keto-D-glucose; dTDP-5-dimethyl-L-lyxose; dTDP-3-oxo-2,6-dideoxy-D-glucose; dTDP-2,6-dideoxy-D-kanosamine; dTDP-D-angolosamine; dTDP-4-oxo-2,3,6-trideoxy-D-glucose; dTDP-4-amino-2,3,4,6-tetradeoxy-D-glucose; dTDP-D-forosamine; dTDP-3-methyl-4-oxo-2,6-dideoxy-D-glucose; dTDP-3-amino-3,6-dideoxy-alpha-D-galactopyranose; dTDP-3-dimethylamino-3,6-dideoxy-alpha-D-galactopyranose; dTDP-3-dehydro-6-deoxy-alpha-D-galactopyranose; dTDP-3-acetamido-3,6-dideoxy-alpha-D-galactopyranose; dTDP-alpha-D-fucofuranose; dTDP-3-O-methyl-4-oxo-2,6-dideoxy-L-mannose; dTDP-3-N,N-dimethylamino-2,3,6-trideoxy-4-keto-D-glucose; dTDP-3-N,N-dimethylamino-4-oxo-2,3,6-trideoxy-L-allose; dTDP-4-hydroxyamino-4,6-dideoxy-alpha-D-glucose; dTDP-4-deoxy-4-thio-alpha-D-digitoxose; dTDP-3-O-methyl-beta-L-rhamnose; dTDP-4-oxo-alpha-D-xylose; dTDP-4-oxo-2-deoxy-alpha-D-pentos-2-ene; dTDP-4-oxo-2-deoxy-beta-L-xylose; dTDP-4-amino-2,4-dideoxy-beta-L-xylose; dTDP-4-methylamino-2,4-dideoxy-beta-L-xylose; dTDP-4-ethylamino-3-O-methyl-2,4-dideoxy-L-threo-pentopyranose; dTDP-3-methyl-4-oxo-alpha-D-ribopyranose; dTDP-madurosamine

The pathway described above: Polyketide sugar unit biosynthesis - Klebsiella michiganensis E718
KEGG pathway koe00523
Class: Metabolism > Metabolism of terpenoids and polyketides

Modules complete in this genome:
- dTDP-L-Rha biosynthesis, Glc-1P => dTDP-L-Rha (M00793)

Related pathways:
- Novobiocin biosynthesis; Amino sugar and nucleotide sugar metabolism; Streptomycin biosynthesis
